Organism: Paraglaciecola psychrophila 170, genome GCF_000347635.1 (Gammaproteobacteria); 8 of 9 orthologous groups of one pathway present.

- SecA, Preprotein translocase subunit SecA (COG0653): C427_RS03800 (WP_007640797.1, 897 aa)
- SecB, Preprotein translocase subunit SecB (COG1952): C427_RS18975 (WP_007637064.1, 171 aa)
- SecE, Preprotein translocase subunit SecE (COG0690): C427_RS20560 (WP_007643186.1, 125 aa)
- SecG, Protein translocase subunit SecG (COG1314): C427_RS14460 (WP_007635176.1, 129 aa)
- SecY, Preprotein translocase subunit SecY (COG0201): C427_RS19040 (WP_007625681.1, 439 aa)
- Srp, Signal recognition particle GTPase Srp/Ffh (COG0541): C427_RS07820 (WP_007636101.1, 461 aa)
- FtsY, Signal recognition particle GTPase FtsY (COG0552): C427_RS02165 (WP_007640392.1, 466 aa)
- YidC, Membrane protein insertase Oxa1/YidC/SpoIIIJ (COG0706): C427_RS23845 (WP_007634708.1, 544 aa)
Not found in this genome: Oxa1 (COG1422)

Pathway or system: Sec pathway.
